Crown root development

Organism: Daucus carota
Source: Plant Reactome R-DCA-9030680

Inferred computationally, by protein orthology, from the curated rice pathway; names of forms and residue numbers follow that pathway's proteins.

Parent pathway: Root structure development

Steps (the source gives no order; links and order are inferred where one step's product is used by another):

Step 1. Expression of CRL6
Outputs: Homologues of CRL6
Compartment: nucleoplasm
Where:
  Homologues of CRL6 = any of LOC108201473, DCAR_007783
Followed by: step 2

Step 2. Expression of IAA6
Outputs: LOC108220076
Compartment: nucleoplasm
Positive regulators: Homologues of CRL6

Step 3. Expression of FSM
Outputs: LOC108192380
Compartment: nucleoplasm

Genes (4): DCAR_007783, LOC108192380, LOC108201473, LOC108220076